A KEGG organism pathway
Organism: Eremothecium gossypii (Eukaryotes > Fungi > Ascomycetes > Saccharomycetes)
Projected from a reference pathway through KEGG orthologs, so not all of it need apply to this organism.

[Reaction sequence 1]
(1) trans,trans-Farnesyl diphosphate => Presqualene diphosphate. 2 trans,trans-Farnesyl diphosphate <=> Diphosphate + Presqualene diphosphate (R00702, EC 2.5.1.21). Catalysed by farnesyl-diphosphate farnesyltransferase: AGOS_AFR444C.
(2) Presqualene diphosphate => Squalene. Presqualene diphosphate + NADPH + H+ <=> Diphosphate + Squalene + NADP+ (R02872, EC 2.5.1.21). Catalysed by farnesyl-diphosphate farnesyltransferase: AGOS_AFR444C.
(3) Squalene => (S)-2,3-Epoxysqualene. Squalene + Oxygen + [Reduced NADPH---hemoprotein reductase] <=> (S)-2,3-Epoxysqualene + [Oxidized NADPH---hemoprotein reductase] + H2O (R02874, EC 1.14.14.17). Catalysed by squalene monooxygenase: AGOS_AAL141C.
(4) (S)-2,3-Epoxysqualene <=> Lanosterol (R03199, EC 5.4.99.7). Catalysed by lanosterol synthase: AGOS_AGR351W.
(5) Lanosterol => 4,4-Dimethyl-5alpha-cholesta-8,14,24-trien-3beta-ol. Lanosterol + 3 [Reduced NADPH---hemoprotein reductase] + 3 Oxygen <=> 4,4-Dimethyl-5alpha-cholesta-8,14,24-trien-3beta-ol + Formate + 3 [Oxidized NADPH---hemoprotein reductase] + 4 H2O (R05640, EC 1.14.14.154). Catalysed by sterol 14alpha-demethylase: AGOS_ADR162W.
(6) 4,4-Dimethyl-5alpha-cholesta-8,14,24-trien-3beta-ol => 14-Demethyllanosterol. 14-Demethyllanosterol + NADP+ <=> 4,4-Dimethyl-5alpha-cholesta-8,14,24-trien-3beta-ol + NADPH + H+ (R05639, EC 1.3.1.70). Catalysed by Delta14-sterol reductase: AGOS_AFR346W.
(7) 14-Demethyllanosterol => 4alpha-Methylzymosterol-4-carboxylate. 14-Demethyllanosterol + 6 Ferrocytochrome b5 + 3 Oxygen + 6 H+ <=> 4alpha-Methylzymosterol-4-carboxylate + 6 Ferricytochrome b5 + 4 H2O (R07509, EC 1.14.18.9). Catalysed by methylsterol monooxygenase: AGOS_AFR572W.
(8) 4alpha-Methylzymosterol-4-carboxylate => 3-Keto-4-methylzymosterol. 4alpha-Methylzymosterol-4-carboxylate + NADP+ <=> 3-Keto-4-methylzymosterol + NADPH + H+ + CO2 (R07494, EC 1.1.1.170). Catalysed by sterol-4alpha-carboxylate 3-dehydrogenase (decarboxylating): AGOS_AFR001W.
(9) 3-Keto-4-methylzymosterol => 4alpha-Methylzymosterol. 3-Keto-4-methylzymosterol + NADPH + H+ <=> 4alpha-Methylzymosterol + NADP+ (R07495, EC 1.1.1.270). Catalysed by 3-keto steroid reductase: AGOS_AGR068W.
(10) 4alpha-Methylzymosterol => 4alpha-Carboxy-5alpha-cholesta-8,24-dien-3beta-ol. 4alpha-Methylzymosterol + 6 Ferrocytochrome b5 + 3 Oxygen + 6 H+ <=> 4alpha-Carboxy-5alpha-cholesta-8,24-dien-3beta-ol + 6 Ferricytochrome b5 + 4 H2O (R12403, EC 1.14.18.9). Catalysed by methylsterol monooxygenase: AGOS_AFR572W.
(11) 4alpha-Carboxy-5alpha-cholesta-8,24-dien-3beta-ol => Zymosterone. 4alpha-Carboxy-5alpha-cholesta-8,24-dien-3beta-ol + NADP+ <=> Zymosterone + NADPH + H+ + CO2 (R12404, EC 1.1.1.170). Catalysed by sterol-4alpha-carboxylate 3-dehydrogenase (decarboxylating): AGOS_AFR001W.
(12) Zymosterone => Zymosterol. Zymosterone + NADPH + H+ <=> Zymosterol + NADP+ (R12405, EC 1.1.1.270). Catalysed by 3-keto steroid reductase: AGOS_AGR068W.
(13) Zymosterol => Fecosterol. S-Adenosyl-L-methionine + Zymosterol <=> S-Adenosyl-L-homocysteine + Fecosterol (R04427, EC 2.1.1.41). Catalysed by sterol 24-C-methyltransferase: AGOS_ADR196W.
(14) Fecosterol <=> Episterol (R07497). Catalysed by C-8 sterol isomerase: AGOS_AFL181C.
(15) Episterol => 5-Dehydroepisterol. Episterol + 2 Ferrocytochrome b5 + Oxygen + 2 H+ <=> 5-Dehydroepisterol + 2 Ferricytochrome b5 + 2 H2O (R07491, EC 1.14.19.20). Catalysed by Delta7-sterol 5-desaturase: AGOS_AFR151C.
(16) 5-Dehydroepisterol => Ergosta-5,7,22,24(28)-tetraen-3beta-ol. 5-Dehydroepisterol + NADPH + H+ + Oxygen <=> Ergosta-5,7,22,24(28)-tetraen-3beta-ol + NADP+ + 2 H2O (R07506, EC 1.14.19.41). Catalysed by sterol 22-desaturase: AGOS_ABR053C.
(17) Ergosta-5,7,22,24(28)-tetraen-3beta-ol => Ergosterol. Ergosterol + NADP+ <=> Ergosta-5,7,22,24(28)-tetraen-3beta-ol + NADPH + H+ (R05641, EC 1.3.1.71). Catalysed by Delta24(24(1))-sterol reductase: AGOS_AGL087C.
(18) Ergosterol => Vitamin D2. Ergosterol + hn <=> Vitamin D2 (R03677). Non-enzymatic.

[Further reactions]
Cycloartenol => 24-Methylidenecycloartanol. Cycloartenol + S-Adenosyl-L-methionine <=> 24-Methylidenecycloartanol + S-Adenosyl-L-homocysteine (R07481, EC 2.1.1.41). Catalysed by sterol 24-C-methyltransferase: AGOS_ADR196W.
Obtusifoliol => 4alpha-Methyl-5alpha-ergosta-8,14,24(28)-trien-3beta-ol. Obtusifoliol + 3 [Reduced NADPH---hemoprotein reductase] + 3 Oxygen <=> 4alpha-Methyl-5alpha-ergosta-8,14,24(28)-trien-3beta-ol + Formate + 3 [Oxidized NADPH---hemoprotein reductase] + 4 H2O (R05731, EC 1.14.14.154). Catalysed by sterol 14alpha-demethylase: AGOS_ADR162W.
4alpha-Methyl-5alpha-ergosta-8,14,24(28)-trien-3beta-ol => 4alpha-Methylfecosterol. 4alpha-Methyl-5alpha-ergosta-8,14,24(28)-trien-3beta-ol + NADPH + H+ <=> 4alpha-Methylfecosterol + NADP+ (R07483, EC 1.3.1.70). Catalysed by Delta14-sterol reductase: AGOS_AFR346W.
Delta7-Avenasterol => 5-Dehydroavenasterol. Delta7-Avenasterol + 2 Ferrocytochrome b5 + Oxygen + 2 H+ <=> 5-Dehydroavenasterol + 2 Ferricytochrome b5 + 2 H2O (R07486, EC 1.14.19.20). Catalysed by Delta7-sterol 5-desaturase: AGOS_AFR151C.
Lathosterol => 7-Dehydrocholesterol. Lathosterol + 2 Ferrocytochrome b5 + Oxygen + 2 H+ <=> 7-Dehydrocholesterol + 2 Ferricytochrome b5 + 2 H2O (R07215, EC 1.14.19.20). Catalysed by Delta7-sterol 5-desaturase: AGOS_AFR151C.
Episterol => 5,7,24(28)-Ergostatrienol. Episterol + 2 Ferrocytochrome b5 + Oxygen + 2 H+ <=> 5,7,24(28)-Ergostatrienol + 2 Ferricytochrome b5 + 2 H2O (R07505). Catalysed by Delta7-sterol 5-desaturase: AGOS_AFR151C.
Lanosterol => 4,4-Dimethyl-5alpha-cholesta-8,14,24-trien-3beta-ol. Lanosterol + 6 Reduced ferredoxin + 6 H+ + 3 Oxygen <=> 4,4-Dimethyl-5alpha-cholesta-8,14,24-trien-3beta-ol + Formate + 6 Oxidized ferredoxin + 4 H2O (R12323, EC 1.14.15.36). Catalysed by sterol 14alpha-demethylase: AGOS_ADR162W.
Cholesterol <=> Cholesterol ester. Acyl-CoA + Cholesterol <=> CoA + Cholesterol ester (R01461, EC 2.3.1.26). Catalysed by sterol O-acyltransferase: AGOS_AAR065C.
Cholesterol ester => Cholesterol. Cholesterol ester + H2O <=> Cholesterol + Fatty acid (R01462, EC 3.1.1.13). Catalysed by lysosomal acid lipase/cholesteryl ester hydrolase: AGOS_AFR206C; TAG lipase / steryl ester hydrolase / phospholipase A2 / LPA acyltransferase: AGOS_ADR231C.

[Compounds on the reference map, across all species]
Cholesterol; trans,trans-Farnesyl diphosphate; Squalene; (S)-2,3-Epoxysqualene; 7-Dehydrocholesterol; Lathosterol; Calcidiol; Calcitriol; Ergosterol; Lanosterol; beta-Sitosterol; Campesterol; Desmosterol; Cycloartenol; Obtusifoliol; Cycloeucalenol; Cholesterol ester; Presqualene diphosphate; 5alpha-Cholest-8-en-3beta-ol; Fecosterol; 4alpha-Methylzymosterol; 7-Dehydrodesmosterol; 14-Demethyllanosterol; 24,25-Dihydrolanosterol; Zymosterol; 5alpha-Cholesta-7,24-dien-3beta-ol; Ergosta-5,7,22,24(28)-tetraen-3beta-ol; Vitamin D2; Stigmasterol; Vitamin D3; Secalciferol; Brassicasterol; Isofucosterol; 24-Methylidenecycloartanol; 4,4-Dimethyl-5alpha-cholesta-8,14,24-trien-3beta-ol; 4alpha-Methyl-5alpha-ergosta-8,14,24(28)-trien-3beta-ol; 24-Methylenelophenol; 24-Ethylidenelophenol; 4alpha-Methylfecosterol; Episterol; 5-Dehydroepisterol; 24-Methylenecholesterol; Delta7-Avenasterol; 5-Dehydroavenasterol; 4alpha-Methylzymosterol-4-carboxylate; 3-Keto-4-methylzymosterol; 4,4-Dimethyl-5alpha-cholesta-8-en-3beta-ol; Calcitetrol; 24-epi-Campesterol; 4alpha-Carboxy-5alpha-cholesta-8,24-dien-3beta-ol; 3beta-Hydroxy-4beta,14alpha-dimethyl-9beta,19-cyclo-5alpha-ergost-24(24(1))-en-4alpha-carboxylate; 3beta-Hydroxyergosta-7,24(24(1))-dien-4alpha-carboxylate; 4alpha-Carboxy-stigmasta-7,24(24(1))-dien-3beta-ol; Cycloeucalenone; Episterone; Avenastenone; Zymosterone

The pathway described above: Steroid biosynthesis - Eremothecium gossypii
KEGG pathway ago00100
Class: Metabolism > Lipid metabolism

[Modules complete in this genome]
Ergocalciferol biosynthesis, FPP => ergosterol/ergocalciferol (M00102)

[Related pathways]
Terpenoid backbone biosynthesis
